Organism: Turicimonas muris. Proteins placed by automatic annotation (unreviewed entries).

Member: pyruvate, water dikinase (EC 2.7.9.2). Genes: ADH67_05690 (A0A227KNF7)
  pyruvate + ATP + H2O = phosphoenolpyruvate + AMP + phosphate + 2 H(+) [RHEA:11364]
Member: glucose-6-phosphate isomerase (EC 5.3.1.9). Genes: pgi (ADH67_10715, A0A227KDU6)
  alpha-D-glucose 6-phosphate = beta-D-fructose 6-phosphate [RHEA:11816]
Member: triose-phosphate isomerase (EC 5.3.1.1). Genes: tpiA (ADH67_11445, A0A227KE09)
  D-glyceraldehyde 3-phosphate = dihydroxyacetone phosphate [RHEA:18585]
Member: phosphoenolpyruvate carboxykinase (ATP) (EC 4.1.1.49). Genes: pckA (ADH67_10200, A0A227KE43)
  oxaloacetate + ATP = phosphoenolpyruvate + ADP + CO2 [RHEA:18617]

Pathway: gluconeogenesis (carbohydrate biosynthesis) in Turicimonas muris.
